One subsystem of AGORA2 Clostridioides difficile ERR1204032, a genome-scale metabolic model of Clostridioides difficile ERR1204032, version 2.01: 8 reactions and 6 genes.

1. acetyl-CoA C-acyltransferase (butanoyl-CoA) (r), EC 2.3.1.16
   Acetyl-CoA + Butanoyl-CoA <-> 3-Oxohexanoyl-CoA + CoA  (cytosol)
   Genes: ERR1204032.contigs.RAST.CDS.3679 or (ERR1204032.contigs.RAST.CDS.394 or ERR1204032.contigs.RAST.CDS.2179 or ERR1204032.contigs.RAST.CDS.3679)

2. acetyl-CoA C-acyltransferase (hexanoyl-CoA) (r), EC 2.3.1.16
   Acetyl-CoA + Hexanoyl-CoA (n-C6:0CoA) <-> 3-Oxooctanoyl-CoA + CoA  (cytosol)
   Genes: ERR1204032.contigs.RAST.CDS.3679

3. acetyl-CoA C-acyltransferase (octanoyl-CoA) (r), EC 2.3.1.16
   Acetyl-CoA + Octanoyl-CoA (n-C8:0CoA) <-> 3-Oxodecanoyl-CoA + CoA  (cytosol)
   Genes: ERR1204032.contigs.RAST.CDS.3679

4. acetyl-CoA C-acyltransferase (decanoyl-CoA) (r), EC 2.3.1.16
   Acetyl-CoA + Decanoyl-CoA (n-C10:0CoA) <-> 3-Oxododecanoyl-CoA + CoA  (cytosol)
   Genes: ERR1204032.contigs.RAST.CDS.3679

5. acetyl-CoA C-acyltransferase (dodecanoyl-CoA) (r), EC 2.3.1.16
   Acetyl-CoA + Dodecanoyl-CoA (n-C12:0CoA) <-> 3-Oxotetradecanoyl-CoA + CoA  (cytosol)
   Genes: ERR1204032.contigs.RAST.CDS.3679

6. acetyl-CoA C-acyltransferase (tetradecanoyl-CoA) (r), EC 2.3.1.16
   Acetyl-CoA + Tetradecanoyl-CoA (n-C14:0CoA) <-> 3-oxopalmitoyl-CoA(4-) + CoA  (cytosol)
   Genes: ERR1204032.contigs.RAST.CDS.3679

7. Acetyl Coenzyme A Acp Transacylase, EC 2.3.1.38
   acyl carrier protein + Acetyl-CoA <-> Acetyl-ACP + CoA  (cytosol)
   Genes: ERR1204032.contigs.RAST.CDS.1845 and ERR1204032.contigs.RAST.CDS.1840

8. Malonyl Coenzyme A-Acp Transacylase, EC 2.3.1.85
   acyl carrier protein + Malonyl-CoA <-> CoA + Malonyl-[acyl-carrier protein]  (cytosol)
   Genes: ERR1204032.contigs.RAST.CDS.1843

Genes: ERR1204032.contigs.RAST.CDS.3679, ERR1204032.contigs.RAST.CDS.394, ERR1204032.contigs.RAST.CDS.2179, ERR1204032.contigs.RAST.CDS.1845, ERR1204032.contigs.RAST.CDS.1840, ERR1204032.contigs.RAST.CDS.1843

Subsystem: Fatty acid oxidation